Ethanolamine degradation in Secundilactobacillus similis DSM 23365 = JCM 2765

Class: Amine and polyamine degradation. Proteins placed by automatic annotation (unreviewed entries).

Member: ethanolamine ammonia-lyase (EC 4.3.1.7). Genes: eutC (FD14_GL000453, A0A0R2FC10), eutC (FD14_GL002305, A0A0R2FCI9), eutB (FD14_GL002306, A0A0R2FCS6), eutB (FD14_GL000452, A0A0R2FG86)
  ethanolamine = acetaldehyde + NH4(+) [RHEA:15313]
